EMBL GEMs Lactobacillus oeni DSM 19972: Lysine metabolism
Organism: Lactobacillus oeni DSM 19972
6 reactions and 3 genes.
The model file names no subsystems; reactions are grouped by the subsystem or pathway that their identifiers have in BiGG, VMH, KEGG or MetaCyc, so a group may be only a fragment of its pathway.

1. Lysine oxygenase, EC 1.13.12.2
   L-Lysine + O2 -> CO2 + H+ + H2O + 5-Aminopentanamide  (cytosol)

2. APENTAMAH, EC 3.5.1.30
   H2O + 5-Aminopentanamide -> 5-Aminopentanoate + Ammonia  (cytosol)

3. 5-aminopentanoate:2-oxoglutarate aminotransferase, EC 2.6.1.48
   2-Oxoglutarate + 5-Aminopentanoate <-> L-Glutamate + 5-Oxopentanoate  (cytosol)
   Genes: WP_057895541.1

4. Glutarate-semialdehyde:NAD+ oxidoreductase, EC 1.2.1.20
   H2O + Nicotinamide adenine dinucleotide + 5-Oxopentanoate -> 2 H+ + Nicotinamide adenine dinucleotide - reduced + Glutarate  (cytosol)
   Genes: WP_054757709.1 or WP_057895478.1

5. Glutaryl-CoA synthetase, EC 6.2.1.6
   ATP + Coenzyme A + Glutarate -> ADP + Phosphate + Glutaryl-CoA  (cytosol)

6. Glutaryl-CoA dehydrogenase (citosol), EC 1.3.99.7
   Flavin adenine dinucleotide oxidized + H+ + Glutaryl-CoA -> Crotonoyl-CoA + CO2 + Flavin adenine dinucleotide reduced  (cytosol)